Pathway: Polyketide sugar unit biosynthesis - Xenorhabdus budapestensis
KEGG pathway xbu00523
Organism: Xenorhabdus budapestensis (Prokaryotes > Bacteria > Enterobacteria > Xenorhabdus)
Derived from the reference map by orthology, which does not show that the pathway is active here.
Class: Metabolism > Metabolism of terpenoids and polyketides

[dTDP-L-Rha biosynthesis, Glc-1P => dTDP-L-Rha (module M00793, partly present)]
(1) D-Glucose 1-phosphate => dTDP-glucose. dTTP + D-Glucose 1-phosphate <=> Diphosphate + dTDP-glucose (R02328, EC 2.7.7.24). Catalysed by glucose-1-phosphate thymidylyltransferase: rfbA (HGO23_18250).
(2) dTDP-glucose => dTDP-4-oxo-6-deoxy-D-glucose. dTDP-glucose <=> dTDP-4-oxo-6-deoxy-D-glucose + H2O (R06513, EC 4.2.1.46). Catalysed by dTDP-glucose 4,6-dehydratase: rffG (HGO23_18255).
(3) dTDP-4-oxo-6-deoxy-D-glucose => dTDP-4-dehydro-beta-L-rhamnose. Reaction R06514. No gene is listed for this step.
(4) dTDP-4-dehydro-beta-L-rhamnose => dTDP-L-rhamnose. Reaction R02777. No gene is listed for this step.
